FoxO signaling pathway - Puntigrus tetrazona (Sumatra barb)
KEGG pathway ptet04068
Organism: Puntigrus tetrazona (Sumatra barb) (Eukaryotes > Animals > Fishes > Cypriniformes)
The steps and any description are KEGG's general ones. This genome's genes are matched to them by orthology.
Class: Environmental Information Processing > Signal transduction

## Interactions and regulation (reference wiring, genes placed by orthology)
Key: -> activation, -| inhibition, => induced expression, =| repressed expression, --- binding, -+- dissociation, ..> indirect effect, -/- lost interaction, ... state change.
tgfb1b group (tgfb1b, tgfb1a, tgfb5, tgfb2, tgfb3) -> tgfbr1b group (tgfbr1b, tgfbr2l, tgfbr2b, 122359216 [TGFBR1], 122333272 [TGFBR2])
tgfbr1b group -> smad3b/smad3a/122328908 [SMAD3]
ADP -> stk11
stk11 -> prkaa2 group (prkaa2, prkaa1, prkab1b, prkab1a, prkab2, prkag2a, prkag3a, prkag1, prkag3b, prkag2b); foxo1b group (foxo1b, foxo3b, foxo3a, foxo4, foxo6a, 122358542 [FOXO1], 122361052 [FOXO1]) (phosphorylation)
prkaa2 group -> foxo1b group (phosphorylation)
AMP -> stk11
smad4a/smad4b/smad10b -> smad3b/smad3a/122328908 [SMAD3]
mapk9 group (mapk9, mapk10, mapk8b, mapk8a) -> foxo1b group (phosphorylation)
nlk1/nlk2/122358381 [NLK] -| foxo1b group (phosphorylation)
igf1 -> igf1rb/igf1ra
igf1rb/igf1ra -> irs1 group (irs1, irs4a, irs4b, irs2a, irs2b)
irs1 group -> pik3cd group (pik3cd, pik3ca, pik3cb, pik3r1, pik3r3b, pik3r2, zgc:158659, 122347155 [PIK3R1_2_3])
pik3cd group -> Phosphatidylinositol-3,4,5-trisphosphate
Phosphatidylinositol-3,4,5-trisphosphate -> pdpk1b/pdpk1a
pdpk1b/pdpk1a -> chuk/ikbkb; akt1 group (akt1, akt3b, akt3a, akt2, 122325188 [AKT], 122355848 [AKT]); sgk1 group (sgk1, sgk2b, sgk2a, sgk3, si:ch211-195b13.1) (phosphorylation)
sgk1 group -| foxo1b group (phosphorylation)
akt1 group -> chuk/ikbkb (phosphorylation)
akt1 group -| foxo1b group (phosphorylation)
chuk/ikbkb -| foxo1b group (phosphorylation)
chuk/ikbkb -| ptenb/ptena
ptenb/ptena -| Phosphatidylinositol-3,4,5-trisphosphate (dephosphorylation)
ins/insb/122342085 [INS] -> insrb/insra
insrb/insra -> irs1 group
setd7 -| foxo1b group (methylation)
L-Glutamate -> grm1a/grm1b
grm1a/grm1b --- homer1 group (homer1, homer1b, homer3b, homer2, 122335615 [HOMER], 122362750 [HOMER]); agap2
homer1 group -> pik3cd group (indirect effect)
agap2 -> pik3cd group (indirect effect)
il6 -> stat3 (indirect effect)
stat3 -> foxo1b group
il10 -> stat3 (indirect effect)
csnk1e -> foxo1b group (phosphorylation)
mapk12b group (mapk12b, mapk11, mapk14a, mapk13, mapk14b, mapk12a, zgc:171775) -> foxo1b group (phosphorylation)
cdk2 -| foxo1b group (phosphorylation)
prmt1 -> foxo1b group (methylation)
usp7 -| foxo1b group
foxo1b group => ccnb1 group (ccnb1, ccnb2, ccnb3, 122335717 [CCNB1], 122362742 [CCNB1], 122362954 [CCNB1]); ccnd1/ccnd2a/ccnd2b; ccng2; cdkn2d; cdkn1a/cdkn1d; cdkn1bb/cdkn1ba; rbl2; plk1 group (plk1, plk2a, plk2b, plk3, plk4, 122333806 [PLK2]); gadd45aa group (gadd45aa, gadd45ab, gadd45ga, gadd45bb, 122326240 [GADD45], 122326646 [GADD45], 122353917 [GADD45], 122353919 [GADD45]); faslg; 122357020 [BCL2L11]; tnfsf10; bcl6ab/bcl6aa; bnip3/bnip4/zgc:73226; atg12; gabarapl2 group (gabarapl2, gabarapa, gabarapb, zgc:92606); cat; sod2; atm; pck2/pck1; g6pc3 group (g6pc3, g6pc1b, g6pc1a.2, g6pc1a.1); il7r; klf2a/klf2b; s1pr1/s1pr4; rag1/rag2; fbxo25/fbxo32
egf -> egfra/122325042 [EGFR]/122329898 [EGFR]
egfra/122325042 [EGFR]/122329898 [EGFR] -> grb2b/grb2a
grb2b/grb2a -> sos1/sos2/122354393 [SOS]
sos1/sos2/122354393 [SOS] -> hrasa group (hrasa, hrasb, kras, nras, 122330765 [KRAS], zgc:55558)
hrasa group -> braf group (braf, raf1a, raf1b, araf)
braf group -> map2k1/map2k2b/map2k2a (phosphorylation)
map2k1/map2k2b/map2k2a -> mapk3/mapk1 (phosphorylation)
mapk3/mapk1 -| foxo1b group (phosphorylation)

## Genes
pik3cd (122328821): phosphatidylinositol 4,5-bisphosphate 3-kinase catalytic subunit delta isoform isoform X1 [K00922; EC 2.7.1.153]
zgc:158659 (122334627): phosphatidylinositol 4,5-bisphosphate 3-kinase catalytic subunit alpha isoform [K00922; EC 2.7.1.153]
pik3ca (122353565): phosphatidylinositol 4,5-bisphosphate 3-kinase catalytic subunit alpha isoform [K00922; EC 2.7.1.153]
pik3cb (122359036): phosphatidylinositol 4,5-bisphosphate 3-kinase catalytic subunit beta isoform [K00922; EC 2.7.1.153]
g6pc3 (122333390): glucose-6-phosphatase 3 [K01084; EC 3.1.3.9]
g6pc1b (122341418): glucose-6-phosphatase b [K01084; EC 3.1.3.9]
g6pc1a.2 (122355590): glucose-6-phosphatase catalytic subunit 1 [K01084; EC 3.1.3.9]
g6pc1a.1 (122355593): glucose-6-phosphatase a, catalytic subunit, tandem duplicate 1 [K01084; EC 3.1.3.9]
ptenb (122355413): phosphatidylinositol-3,4,5-trisphosphate 3-phosphatase and dual-specificity protein phosphatase PTEN [K01110; EC 3.1.3.16, 3.1.3.48, 3.1.3.67]
ptena (122361812): phosphatidylinositol-3,4,5-trisphosphate 3-phosphatase and dual-specificity protein phosphatase PTEN [K01110; EC 3.1.3.16, 3.1.3.48, 3.1.3.67]
pck2 (122329830): phosphoenolpyruvate carboxykinase [GTP], mitochondrial [K01596; EC 4.1.1.32]
pck1 (122334339): phosphoenolpyruvate carboxykinase, cytosolic [GTP] [K01596; EC 4.1.1.32]
cdk2 (122354685): cyclin-dependent kinase 2 [K02206; EC 2.7.11.22]
pik3r1 (122344708): phosphatidylinositol 3-kinase regulatory subunit alpha isoform X1 [K02649]
pik3r3b (122346452): LOW QUALITY PROTEIN: phosphoinositide-3-kinase, regulatory subunit 3b (gamma) [K02649]
122347155: LOW QUALITY PROTEIN: phosphatidylinositol 3-kinase regulatory subunit gamma-like [K02649]
pik3r2 (122362518): phosphatidylinositol 3-kinase regulatory subunit beta [K02649]
hrasa (122331115): HRas proto-oncogene, GTPase a [K02833]
hrasb (122349499): HRas proto-oncogene, GTPase b [K02833]
122354393: son of sevenless homolog 2-like [K03099]
sos1 (122354677): son of sevenless homolog 1 isoform X1 [K03099]
sos2 (122356517): son of sevenless homolog 2 [K03099]
cat (122330648): catalase [K03781; EC 1.11.1.6]
skp2 (122326673): S-phase kinase-associated protein 2 isoform X1 [K03875]
s1pr1 (122328067): sphingosine 1-phosphate receptor 1 [K04288]
s1pr4 (122327351): sphingosine 1-phosphate receptor 4 [K04293]
egf (122357370): pro-epidermal growth factor [K04357]
122325042: LOW QUALITY PROTEIN: epidermal growth factor receptor-like [K04361; EC 2.7.10.1]
122329898: epidermal growth factor receptor [K04361; EC 2.7.10.1]
egfra (122360456): LOW QUALITY PROTEIN: epidermal growth factor receptor [K04361; EC 2.7.10.1]
grb2b (122341812): growth factor receptor-bound protein 2b [K04364]
grb2a (122347088): growth factor receptor-bound protein 2a isoform X1 [K04364]
braf (122342715): serine/threonine-protein kinase B-raf isoform X1 [K04365; EC 2.7.11.1]
raf1a (122328991): raf-1 proto-oncogene, serine/threonine kinase a isoform X1 [K04366; EC 2.7.11.1]
raf1b (122354079): RAF proto-oncogene serine/threonine-protein kinase [K04366; EC 2.7.11.1]
map2k1 (122323040): dual specificity mitogen-activated protein kinase kinase 1 [K04368; EC 2.7.12.2]
map2k2b (122324621): dual specificity mitogen-activated protein kinase kinase 2b [K04369; EC 2.7.12.2]
map2k2a (122327733): dual specificity mitogen-activated protein kinase kinase 2a [K04369; EC 2.7.12.2]
mapk3 (122338606): mitogen-activated protein kinase 3 [K04371; EC 2.7.11.24]
mapk1 (122345817): mitogen-activated protein kinase 1 [K04371; EC 2.7.11.24]
122333272: TGF-beta receptor type-2-like [K04388; EC 2.7.11.30]
tgfbr2l (122351604): TGF-beta receptor type-2 [K04388; EC 2.7.11.30]
tgfbr2b (122360512): TGF-beta receptor type-2 [K04388; EC 2.7.11.30]
faslg (122324582): tumor necrosis factor ligand superfamily member 6 [K04389]
gadd45aa (122323081): growth arrest and DNA-damage-inducible, alpha, a [K04402]
122326240: growth arrest and DNA damage-inducible protein GADD45 gamma [K04402]
122326646: growth arrest and DNA damage-inducible protein GADD45 gamma-like [K04402]
gadd45ab (122346440): growth arrest and DNA-damage-inducible, alpha, b [K04402]
gadd45ga (122351101): growth arrest and DNA-damage-inducible, gamma a [K04402]
122353917: growth arrest and DNA damage-inducible protein GADD45 beta-like isoform X1 [K04402]
122353919: growth arrest and DNA damage-inducible protein GADD45 beta-like isoform X1 [K04402]
gadd45bb (122355228): growth arrest and DNA-damage-inducible, beta b [K04402]
mapk9 (122326296): mitogen-activated protein kinase 9 isoform X1 [K04440; EC 2.7.11.24]
mapk10 (122326583): mitogen-activated protein kinase 10 isoform X1 [K04440; EC 2.7.11.24]
mapk8b (122333386): mitogen-activated protein kinase 8 isoform X1 [K04440; EC 2.7.11.24]
mapk8a (122356615): mitogen-activated protein kinase 8 isoform X1 [K04440; EC 2.7.11.24]
zgc:171775 (122328952): STKc_p38 domain-containing protein [K04441; EC 2.7.11.24]
mapk12b (122342450): mitogen-activated protein kinase 12b [K04441; EC 2.7.11.24]
mapk11 (122343362): mitogen-activated protein kinase 11 [K04441; EC 2.7.11.24]
mapk14a (122350211): mitogen-activated protein kinase 14A isoform X1 [K04441; EC 2.7.11.24]
mapk13 (122350837): mitogen-activated protein kinase 13 [K04441; EC 2.7.11.24]
mapk14b (122353563): mitogen-activated protein kinase 14B isoform X1 [K04441; EC 2.7.11.24]
mapk12a (122362974): mitogen-activated protein kinase 12 [K04441; EC 2.7.11.24]
122325188: LOW QUALITY PROTEIN: RAC-alpha serine/threonine-protein kinase-like [K04456; EC 2.7.11.1]
akt1 (122334475): RAC-alpha serine/threonine-protein kinase isoform X1 [K04456; EC 2.7.11.1]
akt3b (122342821): RAC-gamma serine/threonine-protein kinase [K04456; EC 2.7.11.1]
122355848: RAC-beta serine/threonine-protein kinase-like isoform X1 [K04456; EC 2.7.11.1]
akt3a (122356955): RAC-gamma serine/threonine-protein kinase [K04456; EC 2.7.11.1]
akt2 (122362868): RAC-beta serine/threonine-protein kinase [K04456; EC 2.7.11.1]
chuk (122356355): inhibitor of nuclear factor kappa-B kinase subunit alpha [K04467; EC 2.7.11.10]
nlk1 (122337270): nemo-like kinase, type 1 [K04468; EC 2.7.11.24]
122358381: serine/threonine-protein kinase NLK-like [K04468; EC 2.7.11.24]
nlk2 (122358437): serine/threonine-protein kinase NLK [K04468; EC 2.7.11.24]
crebbpa (122327660): LOW QUALITY PROTEIN: CREB-binding protein [K04498; EC 2.3.1.48]
ep300b (122341844): histone acetyltransferase p300 isoform X1 [K04498; EC 2.3.1.48]
ep300a (122355234): histone acetyltransferase p300 isoform X1 [K04498; EC 2.3.1.48]
smad4a (122333889): mothers against decapentaplegic homolog 4 [K04501]
smad4b (122345375): mothers against decapentaplegic homolog 4 [K04501]
smad10b (122360660): mothers against decapentaplegic homolog 4 [K04501]
ccnd1 (122348942): G1/S-specific cyclin-D1 [K04503]
122342085: insulin [K04526]
ins (122344767): insulin [K04526]
insb (122358096): preproinsulin b [K04526]
insrb (122327303): insulin receptor b [K04527; EC 2.7.10.1]
insra (122359571): insulin receptor a [K04527; EC 2.7.10.1]
sod2 (122325346): superoxide dismutase, Fe-Mn family [K04564; EC 1.15.1.1]
grm1a (122324766): metabotropic glutamate receptor 1 [K04603]
grm1b (122362237): metabotropic glutamate receptor 1 [K04603]
tgfbr1b (122329535): TGF-beta receptor type-1b [K04674; EC 2.7.11.30]
122359216: LOW QUALITY PROTEIN: TGF-beta receptor type-1-like [K04674; EC 2.7.11.30]
stat3 (122341743): signal transducer and activator of transcription 3 isoform X1 [K04692]
tnfsf10 (122329584): tumor necrosis factor ligand superfamily member 10 isoform X1 [K04721]
atm (122359125): serine-protein kinase ATM isoform X1 [K04728; EC 2.7.11.1]
il7r (122326535): interleukin-7 receptor subunit alpha [K05072]
igf1rb (122349311): insulin-like growth factor 1b receptor isoform X1 [K05087; EC 2.7.10.1]
igf1ra (122363083): LOW QUALITY PROTEIN: insulin-like growth factor 1a receptor [K05087; EC 2.7.10.1]
il6 (122335307): interleukin-6 isoform X1 [K05405]
il10 (122354224): interleukin-10 [K05443]
igf1 (122343405): insulin-like growth factor I isoform X1 [K05459]
122335717: G2/mitotic-specific cyclin-B1-like [K05868]
ccnb1 (122345540): G2/mitotic-specific cyclin-B1 isoform X1 [K05868]
122362742: G2/mitotic-specific cyclin-B1-like [K05868]
122362954: LOW QUALITY PROTEIN: G2/mitotic-specific cyclin-B1-like [K05868]
pdpk1b (122329752): 3-phosphoinositide-dependent protein kinase 1 [K06276; EC 2.7.11.1]
pdpk1a (122341500): 3-phosphoinositide-dependent protein kinase 1a isoform X1 [K06276; EC 2.7.11.1]
cdkn2d (122333325): cyclin-dependent kinase inhibitor 2D [K06623]
cdkn1bb (122330755): cyclin-dependent kinase inhibitor 1B [K06624]
cdkn1ba (122342688): cyclin-dependent kinase inhibitor 1B [K06624]
cdkn1a (122328011): cyclin-dependent kinase inhibitor 1A [K06625]
cdkn1d (122342555): cyclin-dependent kinase inhibitor 1A [K06625]
plk1 (122346964): serine\/threonine-protein kinase PLK1 [K06631; EC 2.7.11.21]
mdm2 (122342773): E3 ubiquitin-protein ligase Mdm2 [K06643; EC 2.3.2.27]
irs4a (122326567): insulin receptor substrate 2-B [K07187]
irs4b (122349609): insulin receptor substrate 2-B isoform X1 [K07187]
irs2a (122349701): insulin receptor substrate 2a [K07187]
irs2b (122351325): insulin receptor substrate 2 [K07187]
122348704: solute carrier family 2, facilitated glucose transporter member 4-like [K07191]
prkaa2 (122324774): 5'-AMP-activated protein kinase catalytic subunit alpha-2 [K07198; EC 2.7.11.31]
prkaa1 (122345475): 5'-AMP-activated protein kinase catalytic subunit alpha-1 [K07198; EC 2.7.11.31]
prkab1b (122350296): 5'-AMP-activated protein kinase subunit beta-1b [K07199]
prkab1a (122353162): 5'-AMP-activated protein kinase subunit beta-1a [K07199]
prkab2 (122362094): 5'-AMP-activated protein kinase subunit beta-2 [K07199]
prkag2a (122329951): 5'-AMP-activated protein kinase subunit gamma-2a isoform X1 [K07200]
prkag3a (122346022): 5'-AMP-activated protein kinase subunit gamma-1 isoform X1 [K07200]
prkag1 (122346665): 5'-AMP-activated protein kinase subunit gamma-1 isoform X1 [K07200]
prkag3b (122351583): 5'-AMP-activated protein kinase subunit gamma-3b isoform X1 [K07200]
prkag2b (122361782): 5'-AMP-activated protein kinase subunit gamma-1 isoform X1 [K07200]
foxo1b (122352722): forkhead box protein O1-B [K07201]
122358542: forkhead box protein O1-A isoform X1 [K07201]
122361052: forkhead box protein O1-B-like [K07201]
ikbkb (122350917): inhibitor of nuclear factor kappa-B kinase subunit beta [K07209; EC 2.7.11.10]
stk11 (122362039): serine/threonine-protein kinase STK11 [K07298; EC 2.7.11.1]
kras (122330578): GTPase KRas isoform X1 [K07827]
122330765: GTPase KRas-like [K07827]
zgc:55558 (122341555): zgc:55558 [K07827]
nras (122350810): GTPase NRas [K07828]
atg12 (122361077): ubiquitin-like protein ATG12 [K08336]
gabarapl2 (122331020): gamma-aminobutyric acid receptor-associated protein-like 2 [K08341]
gabarapa (122345524): GABA(A) receptor-associated protein a [K08341]
gabarapb (122348668): GABA(A) receptor-associated protein b [K08341]
zgc:92606 (122360405): gamma-aminobutyric acid receptor-associated protein-like 1 [K08341]
araf (122345507): serine/threonine-protein kinase A-Raf isoform X1 [K08845; EC 2.7.11.1]
122333806: LOW QUALITY PROTEIN: serine\/threonine-protein kinase PLK2-like [K08861; EC 2.7.11.21]
plk2a (122333853): LOW QUALITY PROTEIN: serine\/threonine-protein kinase PLK2 [K08861; EC 2.7.11.21]
plk2b (122350609): serine\/threonine-protein kinase PLK2b [K08861; EC 2.7.11.21]
plk3 (122362251): serine/threonine-protein kinase PLK3 [K08862; EC 2.7.11.21]
plk4 (122361738): serine\/threonine-protein kinase PLK4 [K08863; EC 2.7.11.21]
csnk1e (122355167): casein kinase I [K08960; EC 2.7.11.1]
foxg1c (122323119): forkhead box protein G1c [K09385]
foxg1b (122353865): forkhead box protein G1b [K09385]
foxg1d (122356471): forkhead box protein G1 [K09385]
foxg1a (122361431): forkhead box protein G1 [K09385]
foxo3b (122324684): forkhead box protein O3B [K09408]
foxo3a (122362182): forkhead box protein O3a [K09408]
ccng2 (122341101): cyclin G2 [K10146]
ccnd2a (122331218): G1/S-specific cyclin-D2 [K10151]
ccnd2b (122343391): G1/S-specific cyclin-D2 [K10151]
fbxo25 (122329242): F-box only protein 25 isoform X1 [K10305]
fbxo32 (122360368): F-box only protein 32 [K10305]
rag1 (122330494): V(D)J recombination-activating protein 1 [K10628; EC 2.3.2.27]
rag2 (122330334): recombination-activating protein 2 [K10988]
sirt1 (122356828): NAD-dependent protein deacetylase sirtuin-1 [K11411; EC 2.3.1.286]
setd7 (122357501): histone-lysine N-methyltransferase SETD7 [K11431; EC 2.1.1.364]
prmt1 (122341975): protein arginine N-methyltransferase 1 [K11434; EC 2.1.1.319]
usp7 (122334341): ubiquitin carboxyl-terminal hydrolase 7 isoform X1 [K11838; EC 3.4.19.12]
foxo4 (122357851): forkhead box protein O4 [K12358]
si:ch211-195b13.1 (122324014): serum/glucocorticoid-regulated kinase 1 [K13302; EC 2.7.11.1]
sgk1 (122328668): serum/glucocorticoid-regulated kinase 1 [K13302; EC 2.7.11.1]
sgk2b (122359845): serum/glucocorticoid-regulated kinase 1 [K13302; EC 2.7.11.1]
sgk2a (122328750): serum/glucocorticoid-regulated kinase 2 [K13303; EC 2.7.11.1]
sgk3 (122329515): serum/glucocorticoid-regulated kinase 3 [K13304; EC 2.7.11.1]
tgfb1b (122326853): transforming growth factor beta-1 proprotein [K13375]
tgfb1a (122358909): transforming growth factor, beta 1a [K13375]
tgfb5 (122357923): transforming growth factor beta-2 proprotein [K13376]
tgfb2 (122360659): transforming growth factor beta-2 proprotein [K13376]
tgfb3 (122361797): transforming growth factor beta-3 proprotein isoform X1 [K13377]
122335615: homer protein homolog 3 isoform X1 [K15010]
homer1 (122341010): LOW QUALITY PROTEIN: homer protein homolog 1 [K15010]
homer1b (122346057): homer protein homolog 1b isoform X1 [K15010]
homer3b (122354541): homer protein homolog 3b isoform X1 [K15010]
122362750: homer protein homolog 2-like [K15010]
homer2 (122362846): homer protein homolog 2 isoform X1 [K15010]
zgc:73226 (122346084): BCL2/adenovirus E1B 19 kDa protein-interacting protein 3 [K15464]
bnip3 (122355461): BCL2/adenovirus E1B 19 kDa protein-interacting protein 3 [K15464]
bnip4 (122362390): BCL2/adenovirus E1B 19 kDa protein-interacting protein 3 [K15464]
bcl6ab (122328552): BCL6A transcription repressor b [K15618]
bcl6aa (122346814): BCL6A transcription repressor a isoform X1 [K15618]
irs1 (122359362): insulin receptor substrate 1-B [K16172]
rbl2 (122330785): retinoblastoma-like protein 2 isoform X1 [K16332]
122357020: Bcl-2-like protein 11 [K16341]
klf2a (122327799): Krueppel-like factor 2a [K17845]
klf2b (122335623): Krueppel-like factor 2b [K17845]
foxo6a (122359985): forkhead box protein O6 [K17847]
agap2 (122329028): Arf-GAP with GTPase, ANK repeat and PH domain-containing protein 2 [K17848]
ccnb2 (122348316): G2/mitotic-specific cyclin-B2 [K21770]
ccnb3 (122348194): G2/mitotic-specific cyclin-B3 isoform X1 [K21771]
smad3b (122322927): mothers against decapentaplegic homolog 3 [K23605]
122328908: mothers against decapentaplegic homolog 3 [K23605]
smad3a (122348825): mothers against decapentaplegic homolog 3 [K23605]
